Organism: Tessaracoccus bendigoensis DSM 12906. Proteins placed by automatic annotation (unreviewed entries).

Member: trehalose-phosphatase (EC 3.1.3.12). Genes: SAMN02745244_01810 (A0A1M6GV54)
  alpha,alpha-trehalose 6-phosphate + H2O = alpha,alpha-trehalose + phosphate [RHEA:23420]
Other members. Genes: SAMN02745244_00741 (A0A1M6CQ95)

Pathway: trehalose biosynthesis (glycan biosynthesis) in Tessaracoccus bendigoensis DSM 12906.
